Organism: Thermococcus gammatolerans EJ3. Proteins placed by automatic annotation (unreviewed entries).

Sub-pathway: menaquinol from 1,4-dihydroxy-2-naphthoate
Step 2 of 2: demethylmenaquinone methyltransferase (EC 2.1.1.163). Genes: menG (TGAM_1226, C5A666)
  a 2-demethylmenaquinol + S-adenosyl-L-methionine = a menaquinol + S-adenosyl-L-homocysteine + H(+) [RHEA:42640]

Pathway: menaquinone biosynthesis (quinol/quinone metabolism) in Thermococcus gammatolerans EJ3.
